Organism: Vitis vinifera
Source: PlantRegMap
Method: promoter scan with the factor's binding motif, no further support

Genes with the motif in their promoter (464):
GSVIVG01000067001, GSVIVG01000069001, GSVIVG01000313001, GSVIVG01000319001, GSVIVG01000437001, GSVIVG01000958001, GSVIVG01001099001, GSVIVG01001122001, GSVIVG01001134001, GSVIVG01001158001, GSVIVG01001180001, GSVIVG01001227001, GSVIVG01001299001, GSVIVG01001315001, GSVIVG01001316001, GSVIVG01001350001, GSVIVG01001528001, GSVIVG01001925001, GSVIVG01001944001, GSVIVG01002205001, GSVIVG01003243001, GSVIVG01003469001, GSVIVG01003473001, GSVIVG01003489001, GSVIVG01003501001,
GSVIVG01003545001, GSVIVG01003549001, GSVIVG01003551001, GSVIVG01003615001, GSVIVG01003640001, GSVIVG01003699001, GSVIVG01003764001, GSVIVG01003779001, GSVIVG01004096001, GSVIVG01004282001, GSVIVG01004324001, GSVIVG01004704001, GSVIVG01004793001, GSVIVG01004844001, GSVIVG01004867001, GSVIVG01004894001, GSVIVG01004895001, GSVIVG01004953001, GSVIVG01005226001, GSVIVG01005700001, GSVIVG01005721001, GSVIVG01005875001, GSVIVG01006026001, GSVIVG01006103001, GSVIVG01006110001,
GSVIVG01006279001, GSVIVG01006373001, GSVIVG01006510001, GSVIVG01006511001, GSVIVG01006525001, GSVIVG01007169001, GSVIVG01007268001, GSVIVG01007386001, GSVIVG01007698001, GSVIVG01007699001, GSVIVG01007719001, GSVIVG01007768001, GSVIVG01007770001, GSVIVG01007871001, GSVIVG01007874001, GSVIVG01007875001, GSVIVG01007942001, GSVIVG01007984001, GSVIVG01008011001, GSVIVG01008029001, GSVIVG01008048001, GSVIVG01008147001, GSVIVG01008255001, GSVIVG01008666001, GSVIVG01008889001,
GSVIVG01008923001, GSVIVG01009017001, GSVIVG01009021001, GSVIVG01009143001, GSVIVG01009351001, GSVIVG01009531001, GSVIVG01009603001, GSVIVG01009604001, GSVIVG01009822001, GSVIVG01010123001, GSVIVG01010182001, GSVIVG01010184001, GSVIVG01010252001, GSVIVG01010327001, GSVIVG01010384001, GSVIVG01010386001, GSVIVG01010509001, GSVIVG01010595001, GSVIVG01010652001, GSVIVG01010758001, GSVIVG01010770001, GSVIVG01010781001, GSVIVG01010948001, GSVIVG01011109001, GSVIVG01011113001,
GSVIVG01011114001, GSVIVG01011158001, GSVIVG01011506001, GSVIVG01011742001, GSVIVG01011871001, GSVIVG01011921001, GSVIVG01011930001, GSVIVG01011955001, GSVIVG01012051001, GSVIVG01012213001, GSVIVG01012273001, GSVIVG01012305001, GSVIVG01012406001, GSVIVG01012433001, GSVIVG01012508001, GSVIVG01012550001, GSVIVG01012558001, GSVIVG01012680001, GSVIVG01012759001, GSVIVG01012821001, GSVIVG01012832001, GSVIVG01012861001, GSVIVG01012863001, GSVIVG01012883001, GSVIVG01012922001,
GSVIVG01012927001, GSVIVG01012928001, GSVIVG01012942001, GSVIVG01013118001, GSVIVG01013146001, GSVIVG01013231001, GSVIVG01013416001, GSVIVG01013467001, GSVIVG01013642001, GSVIVG01013646001, GSVIVG01013778001, GSVIVG01014046001, GSVIVG01014231001, GSVIVG01014322001, GSVIVG01014361001, GSVIVG01014394001, GSVIVG01014443001, GSVIVG01014563001, GSVIVG01014723001, GSVIVG01014727001, GSVIVG01014747001, GSVIVG01014753001, GSVIVG01015151001, GSVIVG01015225001, GSVIVG01015281001,
GSVIVG01015317001, GSVIVG01015330001, GSVIVG01015407001, GSVIVG01015522001, GSVIVG01015789001, GSVIVG01015892001, GSVIVG01015894001, GSVIVG01015995001, GSVIVG01016106001, GSVIVG01016175001, GSVIVG01016193001, GSVIVG01016437001, GSVIVG01016475001, GSVIVG01016476001, GSVIVG01016559001, GSVIVG01016572001, GSVIVG01016607001, GSVIVG01016636001, GSVIVG01016665001, GSVIVG01016697001, GSVIVG01016700001, GSVIVG01016927001, GSVIVG01016947001, GSVIVG01017011001, GSVIVG01017029001,
GSVIVG01017209001, GSVIVG01017336001, GSVIVG01017566001, GSVIVG01017652001, GSVIVG01017653001, GSVIVG01017718001, GSVIVG01017753001, GSVIVG01017774001, GSVIVG01017796001, GSVIVG01017797001, GSVIVG01018000001, GSVIVG01018049001, GSVIVG01018185001, GSVIVG01018264001, GSVIVG01018598001, GSVIVG01018654001, GSVIVG01018741001, GSVIVG01019032001, GSVIVG01019042001, GSVIVG01019132001, GSVIVG01019289001, GSVIVG01019407001, GSVIVG01019415001, GSVIVG01019458001, GSVIVG01019459001,
GSVIVG01019554001, GSVIVG01019645001, GSVIVG01019709001, GSVIVG01019769001, GSVIVG01019804001, GSVIVG01019829001, GSVIVG01020014001, GSVIVG01020229001, GSVIVG01020279001, GSVIVG01020621001, GSVIVG01020630001, GSVIVG01020774001, GSVIVG01020806001, GSVIVG01020834001, GSVIVG01021025001, GSVIVG01021113001, GSVIVG01021136001, GSVIVG01021332001, GSVIVG01021393001, GSVIVG01021427001, GSVIVG01021471001, GSVIVG01021497001, GSVIVG01021549001, GSVIVG01021592001, GSVIVG01021628001,
GSVIVG01021699001, GSVIVG01021751001, GSVIVG01021757001, GSVIVG01021857001, GSVIVG01021967001, GSVIVG01021980001, GSVIVG01021992001, GSVIVG01022301001, GSVIVG01022337001, GSVIVG01022421001, GSVIVG01022425001, GSVIVG01022471001, GSVIVG01022672001, GSVIVG01022852001, GSVIVG01023031001, GSVIVG01023063001, GSVIVG01023132001, GSVIVG01023137001, GSVIVG01023148001, GSVIVG01023300001, GSVIVG01023309001, GSVIVG01023622001, GSVIVG01023992001, GSVIVG01023997001, GSVIVG01024008001,
GSVIVG01024056001, GSVIVG01024091001, GSVIVG01024116001, GSVIVG01024189001, GSVIVG01024190001, GSVIVG01024258001, GSVIVG01024446001, GSVIVG01024512001, GSVIVG01024592001, GSVIVG01024674001, GSVIVG01024741001, GSVIVG01024803001, GSVIVG01024805001, GSVIVG01024814001, GSVIVG01024818001, GSVIVG01024987001, GSVIVG01024994001, GSVIVG01025005001, GSVIVG01025266001, GSVIVG01025283001, GSVIVG01025299001, GSVIVG01025484001, GSVIVG01025488001, GSVIVG01025550001, GSVIVG01025551001,
GSVIVG01025559001, GSVIVG01025576001, GSVIVG01025788001, GSVIVG01025899001, GSVIVG01026014001, GSVIVG01026243001, GSVIVG01026261001, GSVIVG01026264001, GSVIVG01026316001, GSVIVG01026366001, GSVIVG01026447001, GSVIVG01026491001, GSVIVG01026622001, GSVIVG01026649001, GSVIVG01026803001, GSVIVG01026827001, GSVIVG01026844001, GSVIVG01026846001, GSVIVG01026859001, GSVIVG01026961001, GSVIVG01027060001, GSVIVG01027219001, GSVIVG01027269001, GSVIVG01027380001, GSVIVG01027396001,
GSVIVG01027398001, GSVIVG01027526001, GSVIVG01027534001, GSVIVG01027658001, GSVIVG01027701001, GSVIVG01027719001, GSVIVG01027725001, GSVIVG01027769001, GSVIVG01027771001, GSVIVG01027833001, GSVIVG01027874001, GSVIVG01027926001, GSVIVG01027937001, GSVIVG01027958001, GSVIVG01028075001, GSVIVG01028133001, GSVIVG01028152001, GSVIVG01028156001, GSVIVG01028162001, GSVIVG01028174001, GSVIVG01028176001, GSVIVG01028218001, GSVIVG01028350001, GSVIVG01028372001, GSVIVG01028724001,
GSVIVG01028753001, GSVIVG01028761001, GSVIVG01028852001, GSVIVG01028856001, GSVIVG01028891001, GSVIVG01029089001, GSVIVG01029111001, GSVIVG01029157001, GSVIVG01029233001, GSVIVG01029281001, GSVIVG01029350001, GSVIVG01029432001, GSVIVG01029486001, GSVIVG01029487001, GSVIVG01029556001, GSVIVG01029568001, GSVIVG01029706001, GSVIVG01029749001, GSVIVG01029842001, GSVIVG01029849001, GSVIVG01029923001, GSVIVG01030128001, GSVIVG01030194001, GSVIVG01030200001, GSVIVG01030304001,
GSVIVG01030320001, GSVIVG01030359001, GSVIVG01030527001, GSVIVG01030583001, GSVIVG01030635001, GSVIVG01030675001, GSVIVG01030742001, GSVIVG01030778001, GSVIVG01030794001, GSVIVG01030850001, GSVIVG01030860001, GSVIVG01030930001, GSVIVG01031070001, GSVIVG01031148001, GSVIVG01031236001, GSVIVG01031257001, GSVIVG01031258001, GSVIVG01031511001, GSVIVG01031526001, GSVIVG01031536001, GSVIVG01031818001, GSVIVG01031819001, GSVIVG01031913001, GSVIVG01031915001, GSVIVG01032017001,
GSVIVG01032095001, GSVIVG01032145001, GSVIVG01032222001, GSVIVG01032364001, GSVIVG01032418001, GSVIVG01032472001, GSVIVG01032602001, GSVIVG01032658001, GSVIVG01032747001, GSVIVG01032749001, GSVIVG01032750001, GSVIVG01032835001, GSVIVG01032985001, GSVIVG01032988001, GSVIVG01033135001, GSVIVG01033180001, GSVIVG01033311001, GSVIVG01033411001, GSVIVG01033445001, GSVIVG01033475001, GSVIVG01033476001, GSVIVG01033566001, GSVIVG01033680001, GSVIVG01033899001, GSVIVG01034008001,
GSVIVG01034049001, GSVIVG01034111001, GSVIVG01034164001, GSVIVG01034208001, GSVIVG01034221001, GSVIVG01034252001, GSVIVG01034255001, GSVIVG01034303001, GSVIVG01034307001, GSVIVG01034488001, GSVIVG01034595001, GSVIVG01034612001, GSVIVG01034855001, GSVIVG01034917001, GSVIVG01035006001, GSVIVG01035061001, GSVIVG01035163001, GSVIVG01035428001, GSVIVG01035429001, GSVIVG01035430001, GSVIVG01035431001, GSVIVG01035432001, GSVIVG01035433001, GSVIVG01035434001, GSVIVG01035436001,
GSVIVG01035453001, GSVIVG01035454001, GSVIVG01035541001, GSVIVG01035641001, GSVIVG01035850001, GSVIVG01035913001, GSVIVG01035944001, GSVIVG01035972001, GSVIVG01036028001, GSVIVG01036199001, GSVIVG01036243001, GSVIVG01036292001, GSVIVG01036478001, GSVIVG01036495001, GSVIVG01036548001, GSVIVG01036616001, GSVIVG01036620001, GSVIVG01036637001, GSVIVG01036680001, GSVIVG01036699001, GSVIVG01036806001, GSVIVG01036949001, GSVIVG01037192001, GSVIVG01037252001, GSVIVG01037263001,
GSVIVG01037283001, GSVIVG01037305001, GSVIVG01037354001, GSVIVG01037569001, GSVIVG01037720001, GSVIVG01037796001, GSVIVG01038031001, GSVIVG01038481001, GSVIVG01038517001, GSVIVG01038529001, GSVIVG01038602001, GSVIVG01038645001, GSVIVG01038697001, GSVIVG01038802001

Regulon: GSVIVG01015389001 targets
